Vesicle trafficking > Golgi-ER retrograde trafficking > Coat protein I (COPI) coatomer machinery > coat protein complex > cargo adaptor F-subcomplex > subunit delta
Brassica rapa, MapMan bin assignment (PLAZA 5.0)

Identifier: 22.2.1.1.4.3
Parent bin: Vesicle trafficking > Golgi-ER retrograde trafficking > Coat protein I (COPI) coatomer machinery > coat protein complex > cargo adaptor F-subcomplex

Genes assigned to this bin (3):
- BraA03t09574Z
- BraA10t45158Z
- BraA02t04830Z
